# Proteasome - Nocardioides mesophilus
KEGG pathway nmes03050
Organism: Nocardioides mesophilus (Prokaryotes > Bacteria > Actinomycetota > Nocardioides)
Projected from a reference pathway through KEGG orthologs, so not all of it need apply to this organism.
Class: Genetic Information Processing > Folding, sorting and degradation

Genes:
* arc (H9L09_20330): proteasome ATPase [K13527]
* prcA (H9L09_20305): proteasome subunit alpha [K03432; EC 3.4.25.1]
* prcB (H9L09_20310): proteasome subunit beta [K03433; EC 3.4.25.1]
